Clusters of the STRING functional association network
Organism: Bifidobacterium adolescentis ATCC 15703
Each line gives the genes, then the name.

pip, BAD_RS00340, BAD_RS00455, BAD_RS00550, BAD_RS00555, BAD_RS00560, BAD_RS00630, BAD_RS00635, BAD_RS00640, BAD_RS00645, BAD_RS08860, t150, BAD_RS05530, BAD_RS05535, BAD_RS05540, BAD_RS05545, BAD_RS05550, BAD_RS05555, invA, BAD_RS07355 -> Mixed, incl. Phage infection protein, YhgE, N-terminal, and Homeobox-like domain superfamily
pip, BAD_RS00340, BAD_RS00550, BAD_RS00555, BAD_RS00560, BAD_RS05530, BAD_RS05535, BAD_RS05540, BAD_RS05545, BAD_RS05550, BAD_RS05555 -> Mixed, incl. Phage infection protein, YhgE, N-terminal, and ABC-2 family transporter protein
BAD_RS02235, cbsSV, metB, metC, cysD, metA -> Homoserine metabolic process
BAD_RS05530, BAD_RS05535, BAD_RS05540, BAD_RS05545, BAD_RS05550 -> Mixed, incl. ABC-2 family transporter protein, and Histidine kinase
BAD_RS00455, BAD_RS08860, t150, invA, BAD_RS07355 -> Mixed, incl. Fido domain, and Trp repressor/replication initiator
BAD_RS00255, BAD_RS00565, BAD_RS01015, BAD_RS01020, BAD_RS01025, BAD_RS01030, BAD_RS04535, BAD_RS04650, BAD_1097, BAD_RS05825 -> Mixed, incl. Mbeg1-like, and RDD family
BAD_RS00255, BAD_RS00565, BAD_RS01025, BAD_RS01030, BAD_RS04650 -> Mixed, incl. Mbeg1-like, and Putative ABC-transporter type IV
BAD_RS03105, BAD_RS03110, BAD_RS03115, BAD_RS03680, ybaK -> Mixed, incl. Biosynthesis of ansamycins, and Aminoacyl-tRNA editing domain
BAD_RS00250, BAD_0050, BAD_0051, BAD_RS00660, murI, BAD_RS06195 -> Mixed, incl. Asp/Glu racemase, and Lipid catabolic process
BAD_RS00450, BAD_RS00515, BAD_RS00520, BAD_RS00525, BAD_RS00530, BAD_RS00535, BAD_RS00540, BAD_RS00990, BAD_RS00995, BAD_RS01000, msiK, BAD_RS01010, BAD_RS01255, BAD_RS01260, BAD_RS02565, BAD_RS02570, BAD_RS02575, BAD_RS02580, BAD_RS02715, BAD_RS02720, BAD_RS02725, BAD_RS02730, BAD_RS03210, BAD_RS03215, BAD_RS03700, BAD_RS03705, BAD_RS03710, cpsY, cpsY-2, BAD_RS04085, BAD_0769, BAD_RS04095, BAD_RS04105, BAD_0887, BAD_0888, BAD_0889, BAD_RS04775, BAD_RS04780, BAD_RS04785, BAD_0893, BAD_RS04975, BAD_RS04980, xerC, BAD_RS05655, BAD_RS05660, BAD_RS07975, BAD_RS07980 -> Mixed, incl. ABC3 transporter permease protein domain, and ABC transporter, lipoprotein release, LolD-like
BAD_RS00450, BAD_RS00515, BAD_RS00520, BAD_RS00525, BAD_RS00530, BAD_RS00535, BAD_RS00540, BAD_RS01255, BAD_RS01260, BAD_RS02565, BAD_RS02570, BAD_RS02575, BAD_RS02580, BAD_RS02715, BAD_RS02720, BAD_RS02725, BAD_RS02730, BAD_RS03210, BAD_RS03215, BAD_RS03700, BAD_RS03705, BAD_RS03710, BAD_RS04095, BAD_RS04105, BAD_0887, BAD_0888, BAD_0889, BAD_RS04775, BAD_RS04780, BAD_RS04785, BAD_0893, BAD_RS04975, BAD_RS04980, xerC, BAD_RS05655, BAD_RS05660, BAD_RS07975, BAD_RS07980 -> Mixed, incl. ABC3 transporter permease protein domain, and ABC transporter, lipoprotein release, LolD-like
BAD_RS00450, BAD_RS00515, BAD_RS00520, BAD_RS00525, BAD_RS00530, BAD_RS00535, BAD_RS00540, BAD_RS01255, BAD_RS01260, BAD_RS02715, BAD_RS02720, BAD_RS02725, BAD_RS02730, BAD_RS03210, BAD_RS03215, BAD_RS03700, BAD_RS03705, BAD_RS03710, BAD_RS04095, BAD_RS04105, BAD_RS04975, BAD_RS04980, xerC, BAD_RS05655, BAD_RS05660, BAD_RS07975, BAD_RS07980 -> ABC3 transporter permease protein domain, and MacB, ATP-binding domain
BAD_RS00450, BAD_RS00515, BAD_RS00520, BAD_RS00525, BAD_RS00530, BAD_RS00535, BAD_RS00540, BAD_RS01255, BAD_RS01260, BAD_RS03210, BAD_RS03215, BAD_RS03700, BAD_RS03705, BAD_RS03710, BAD_RS04095, BAD_RS04105, BAD_RS04975, BAD_RS04980, BAD_RS07975, BAD_RS07980 -> ABC3 transporter permease protein domain, and MacB, ATP-binding domain
BAD_RS00450, BAD_RS01255, BAD_RS01260, BAD_RS03210, BAD_RS03215, BAD_RS04095, BAD_RS04105, BAD_RS04975, BAD_RS04980, BAD_RS07975, BAD_RS07980 -> Mixed, incl. MacB, ATP-binding domain, and Membrane component of ABC transporter, predicted
BAD_RS03210, BAD_RS03215, BAD_RS04975, BAD_RS04980, BAD_RS07975, BAD_RS07980 -> MacB-like periplasmic core domain, and ABC transporter, lipoprotein release, LolD-like
BAD_RS00515, BAD_RS00520, BAD_RS00525, BAD_RS00530, BAD_RS00535, BAD_RS00540 -> Mixed, incl. Iron ion transmembrane transport, and FtsX-like permease family
BAD_0889, BAD_RS04775, BAD_RS04780, BAD_RS04785, BAD_0893 -> FtsX-like permease family, and ABC transporter, lipoprotein release, LolD-like
BAD_RS00990, BAD_RS00995, BAD_RS01000, msiK, BAD_RS01010 -> Mixed, incl. Protein processing, and Molybdate/tungstate binding, C-terminal
BAD_RS01345, BAD_RS02540, BAD_RS02545, BAD_RS02550, oppD, oppF, BAD_RS03190, cbiO2, BAD_RS03200, BAD_RS03205, BAD_RS03905, BAD_RS03910, crcB2-2, crcB3, BAD_RS03925, BAD_RS03930, BAD_RS03935, BAD_RS03940, BAD_RS05065, BAD_RS05070, BAD_RS05075, BAD_RS05105, cbiO, dppD, dppC, dppB, dppA2, dppD-2, BAD_RS05800, BAD_RS05805, BAD_RS05810, dppA2-2, BAD_RS07635 -> Mixed, incl. Latent infection - Other responses of Mtb to phagocytosis, and Amide transport
BAD_RS01345, BAD_RS03190, cbiO2, BAD_RS03200, BAD_RS03205, BAD_RS03905, BAD_RS03910, crcB2-2, crcB3, BAD_RS03925, BAD_RS03930, BAD_RS03935, BAD_RS03940, BAD_RS05065, BAD_RS05070, BAD_RS05075, BAD_RS05105, cbiO -> Mixed, incl. Cobalt transport protein, and ABC transporter, CbiO/EcfA subunit
BAD_RS01345, BAD_RS05065, BAD_RS05070, BAD_RS05075, BAD_RS05105, cbiO -> Mixed, incl. Cobalt transport protein, and Vitamin transport
BAD_RS03905, BAD_RS03910, crcB2-2, crcB3, BAD_RS03925, BAD_RS03930, BAD_RS03935, BAD_RS03940 -> Mixed, incl. Fluoride transmembrane transport, and Quinone metabolic process
BAD_RS02540, BAD_RS02545, BAD_RS02550, oppD, oppF, dppD, dppC, dppB, dppA2, dppD-2, BAD_RS05800, BAD_RS05805, BAD_RS05810, dppA2-2, BAD_RS07635 -> Mixed, incl. Solute-binding protein family 5, and Peptide transport
BAD_RS02540, BAD_RS02545, BAD_RS02550, oppD, oppF, dppD-2, BAD_RS05800, BAD_RS05805, BAD_RS05810, BAD_RS07635 -> Latent infection - Other responses of Mtb to phagocytosis, and Peptide transport
BAD_RS02540, BAD_RS02545, BAD_RS02550, oppD, oppF -> Mixed, incl. Peptide transport, and ABC transporter type 1, GsiC-like, N-terminal domain
dppD, dppC, dppB, dppA2, dppA2-2 -> Solute-binding protein family 5, and Oligopeptide/dipeptide ABC transporter, C-terminal
xerD, acpS, BAD_RS01495, BAD_RS03565, troB, BAD_RS03575, coaE, BAD_RS03600, cutE-1, rep, BAD_RS08390 -> Mixed, incl. Zinc-uptake complex component A periplasmic, and Pantothenate and CoA biosynthesis
BAD_RS01495, BAD_RS03565, troB, BAD_RS03575, BAD_RS08390 -> Zinc-uptake complex component A periplasmic, and Chloride transport
BAD_0915, BAD_RS04905, BAD_RS04910, argH, argG, argR, argF, argD, argB, argJ, argC, BAD_RS04955, pheT, pheS, BAD_RS04970 -> Arginine biosynthesis, and phenylalanyl-tRNA aminoacylation
pbp1A, BAD_RS00170, BAD_RS00175, BAD_RS03955, BAD_RS03970, BAD_RS04455, BAD_RS05305, BAD_RS05315, BAD_RS05320, BAD_RS05325, BAD_RS05330, BAD_RS05335, BAD_RS08310 -> Mixed, incl. Sucrose-6F-phosphate phosphohydrolase, and Receptor
BAD_RS04455, BAD_RS05315, BAD_RS05320, BAD_RS05325, BAD_RS05330, BAD_RS05335 -> Mixed, incl. Sucrose-6F-phosphate phosphohydrolase, and Receptor
argH, argG, argR, argF, argD, argB, argJ, argC -> Arginine biosynthesis
pbp1A, BAD_RS00170, BAD_RS00175, BAD_RS03955, BAD_RS03970, BAD_RS08310 -> Mixed, incl. Carboxypeptidase, and Putative esterase
BAD_RS00125, BAD_RS00130, BAD_RS00135, opuE, shiA, pepDB, BAD_RS00870, pepD, BAD_RS02485, BAD_RS02490, BAD_RS02495, BAD_RS02500, BAD_RS02505, BAD_RS02620, BAD_RS02635, BAD_RS02645, BAD_RS02650, BAD_RS02680, BAD_RS02685, BAD_RS02690, gltL, BAD_RS02700, tal, BAD_RS02820, BAD_RS03070, BAD_RS03075, gluA, gluB, gluC, gluD, bsh, gcp, rimI, tsaB, tsaE, BAD_RS04615, BAD_RS04620, BAD_RS04630, corA, BAD_RS04800, BAD_RS04805, yoaP, yoaP-2, BAD_RS05255, murG, BAD_RS05260, BAD_RS05265, BAD_RS06575, BAD_RS06680, BAD_RS06685, BAD_RS06690, BAD_RS06695, yckI -> Mixed, incl. Bacterial periplasmic substrate-binding proteins, and Amino acid transport
BAD_RS00125, BAD_RS00130, BAD_RS00135, opuE, shiA, BAD_RS02485, BAD_RS02490, BAD_RS02495, BAD_RS02500, BAD_RS02505, BAD_RS02685, BAD_RS02690, gltL, BAD_RS02700, BAD_RS02820, BAD_RS03070, BAD_RS03075, gluA, gluB, gluC, gluD, bsh, gcp, rimI, tsaB, tsaE, BAD_RS04615, BAD_RS04620, BAD_RS04630, corA, BAD_RS06680, BAD_RS06685, BAD_RS06690, BAD_RS06695, yckI -> Mixed, incl. Bacterial periplasmic substrate-binding proteins, and ABC transporter membrane protein permease protein ArtM/GltK/GlnP/TcyL/YhdX-like
BAD_RS02485, BAD_RS02490, BAD_RS02495, BAD_RS02500, BAD_RS02505, BAD_RS02685, BAD_RS02690, gltL, BAD_RS02700, BAD_RS03070, BAD_RS03075, gluA, gluB, gluC, gluD, bsh, gcp, rimI, tsaB, tsaE, BAD_RS04615, BAD_RS04620, BAD_RS04630, corA, BAD_RS06680, BAD_RS06685, BAD_RS06690, BAD_RS06695, yckI -> Mixed, incl. Bacterial periplasmic substrate-binding proteins, and ABC transporter membrane protein permease protein ArtM/GltK/GlnP/TcyL/YhdX-like
BAD_RS02485, BAD_RS02490, BAD_RS02495, BAD_RS02500, BAD_RS02505, BAD_RS02685, BAD_RS02690, gltL, BAD_RS02700, BAD_RS03070, BAD_RS03075, gluA, gluB, gluC, gluD, BAD_RS04630, BAD_RS06680, BAD_RS06690, yckI -> Bacterial periplasmic substrate-binding proteins, and ABC transporter membrane protein permease protein ArtM/GltK/GlnP/TcyL/YhdX-like
BAD_RS02685, BAD_RS02690, gltL, BAD_RS02700, BAD_RS03070, BAD_RS03075, gluA, gluB, gluC, gluD, BAD_RS04630 -> Amino acid ABC transporter, permease protein, 3-TM domain, and Ligand-gated channel activity
gluA, gluB, gluC, gluD, BAD_RS04630 -> Solute-binding protein family 3, conserved site, and Amino acid ABC transporter, permease protein, 3-TM domain
BAD_RS02485, BAD_RS02490, BAD_RS02495, BAD_RS02500, BAD_RS02505 -> Bacterial periplasmic substrate-binding proteins, and ABC-type amino acid transport system, ATPase component, HisP-type
